Pathway: Fatty acid degradation - Algibacter luteus
KEGG pathway alut00071
Organism: Algibacter luteus (Prokaryotes > Bacteria > Bacteroidota > Algibacter)
The steps and any description are KEGG's general ones. This genome's genes are matched to them by orthology.
Only part of this genome's gene assignments is listed here.
Class: Metabolism > Lipid metabolism

[Reactions]
- (S)-3-Hydroxyhexadecanoyl-CoA <=> 3-Oxopalmitoyl-CoA. (S)-3-Hydroxyhexadecanoyl-CoA + NAD+ <=> 3-Oxopalmitoyl-CoA + NADH + H+ (R04737, EC 1.1.1.35). Catalysed by 3-hydroxyacyl-CoA dehydrogenase: O5O44_05565.
- 3-Oxopalmitoyl-CoA <=> Tetradecanoyl-CoA + Acetyl-CoA. Tetradecanoyl-CoA + Acetyl-CoA <=> CoA + 3-Oxopalmitoyl-CoA (R03991, EC 2.3.1.16). Catalysed by acetyl-CoA acyltransferase: O5O44_05560.
- (S)-3-Hydroxytetradecanoyl-CoA <=> 3-Oxotetradecanoyl-CoA. (S)-3-Hydroxytetradecanoyl-CoA + NAD+ <=> 3-Oxotetradecanoyl-CoA + NADH (R04739, EC 1.1.1.35). Catalysed by 3-hydroxyacyl-CoA dehydrogenase: O5O44_05565.
- 3-Oxotetradecanoyl-CoA <=> Lauroyl-CoA + Acetyl-CoA. Lauroyl-CoA + Acetyl-CoA <=> CoA + 3-Oxotetradecanoyl-CoA (R03858, EC 2.3.1.16). Catalysed by acetyl-CoA acyltransferase: O5O44_05560.
- (S)-3-Hydroxydodecanoyl-CoA <=> 3-Oxododecanoyl-CoA. (S)-3-Hydroxydodecanoyl-CoA + NAD+ <=> 3-Oxododecanoyl-CoA + NADH + H+ (R04741, EC 1.1.1.35). Catalysed by 3-hydroxyacyl-CoA dehydrogenase: O5O44_05565.
- 3-Oxododecanoyl-CoA <=> Decanoyl-CoA + Acetyl-CoA. Decanoyl-CoA + Acetyl-CoA <=> CoA + 3-Oxododecanoyl-CoA (R04742, EC 2.3.1.16). Catalysed by acetyl-CoA acyltransferase: O5O44_05560.
- (S)-Hydroxydecanoyl-CoA <=> 3-Oxodecanoyl-CoA. (S)-Hydroxydecanoyl-CoA + NAD+ <=> 3-Oxodecanoyl-CoA + NADH + H+ (R04743, EC 1.1.1.35). Catalysed by 3-hydroxyacyl-CoA dehydrogenase: O5O44_05565.
- 3-Oxodecanoyl-CoA <=> Octanoyl-CoA + Acetyl-CoA. Octanoyl-CoA + Acetyl-CoA <=> CoA + 3-Oxodecanoyl-CoA (R03778, EC 2.3.1.16). Catalysed by acetyl-CoA acyltransferase: O5O44_05560.
- (S)-3-Hydroxyoctanoyl-CoA <=> 3-Oxooctanoyl-CoA. (S)-3-Hydroxyoctanoyl-CoA + NAD+ <=> 3-Oxooctanoyl-CoA + NADH + H+ (R04745, EC 1.1.1.35). Catalysed by 3-hydroxyacyl-CoA dehydrogenase: O5O44_05565.
- 3-Oxooctanoyl-CoA <=> Hexanoyl-CoA + Acetyl-CoA. Hexanoyl-CoA + Acetyl-CoA <=> CoA + 3-Oxooctanoyl-CoA (R04747, EC 2.3.1.16). Catalysed by acetyl-CoA acyltransferase: O5O44_05560.
- (S)-Hydroxyhexanoyl-CoA <=> 3-Oxohexanoyl-CoA. (S)-Hydroxyhexanoyl-CoA + NAD+ <=> 3-Oxohexanoyl-CoA + NADH + H+ (R04748, EC 1.1.1.35). Catalysed by 3-hydroxyacyl-CoA dehydrogenase: O5O44_05565.
- 3-Oxohexanoyl-CoA <=> Butanoyl-CoA + Acetyl-CoA. Acetyl-CoA + Butanoyl-CoA <=> CoA + 3-Oxohexanoyl-CoA (R01177, EC 2.3.1.16, 2.3.1.9). Catalysed by acetyl-CoA C-acetyltransferase: O5O44_11260; acetyl-CoA acyltransferase: O5O44_05560.
- (S)-3-Hydroxybutanoyl-CoA <=> Acetoacetyl-CoA. (S)-3-Hydroxybutanoyl-CoA + NAD+ <=> Acetoacetyl-CoA + NADH + H+ (R01975, EC 1.1.1.35). Catalysed by 3-hydroxyacyl-CoA dehydrogenase: O5O44_05565.
- Acetoacetyl-CoA <=> Acetyl-CoA. 2 Acetyl-CoA <=> CoA + Acetoacetyl-CoA (R00238, EC 2.3.1.16, 2.3.1.9). Catalysed by acetyl-CoA C-acetyltransferase: O5O44_11260; acetyl-CoA acyltransferase: O5O44_05560.
- Hexadecanoic acid <=> Palmitoyl-CoA. ATP + Hexadecanoic acid + CoA <=> AMP + Palmitoyl-CoA + Diphosphate (R01280, EC 6.2.1.3). Catalysed by long-chain-fatty-acid---CoA ligase: O5O44_05580.
- Glutaryl-CoA => Crotonoyl-CoA. Glutaryl-CoA + FAD <=> FADH2 + Crotonoyl-CoA + CO2 (R02487, EC 1.3.8.6). Catalysed by glutaryl-CoA dehydrogenase: O5O44_03205.
- Primary alcohol <=> Aldehyde. Primary alcohol + NAD+ <=> Aldehyde + NADH + H+ (R00623, EC 1.1.1.1). Catalysed by alcohol dehydrogenase: O5O44_12465.
- Aldehyde <=> Fatty acid. Aldehyde + NAD+ + H2O <=> Fatty acid + NADH + H+ (R00631, EC 1.2.1.3). Catalysed by aldehyde dehydrogenase (NAD+): O5O44_10590.
- Fatty acid => omega-Hydroxy fatty acid. Fatty acid + Oxygen + 2 Reduced rubredoxin + 2 H+ <=> omega-Hydroxy fatty acid + 2 Oxidized rubredoxin + H2O (R01347, EC 1.14.15.3). Catalysed by alkane 1-monooxygenase: O5O44_01545.
- Reduced rubredoxin + Alkane => Primary alcohol + Oxidized rubredoxin. Alkane + 2 Reduced rubredoxin + Oxygen + 2 H+ <=> 2 Oxidized rubredoxin + Primary alcohol + H2O (R02281, EC 1.14.15.3). Catalysed by alkane 1-monooxygenase: O5O44_01545.

[Modules complete in this genome]
- beta-Oxidation, acyl-CoA synthesis (M00086)
